Retinol metabolism in Mycobacterium gastri
Subsystem of 1777.3 (emmamglass/ProbioticsAndWomensHealth), a genome-scale metabolic model of Mycobacterium gastri. It holds 3 reactions and 16 genes.
The model file names no subsystems; reactions are grouped by the subsystem or pathway that their identifiers have in BiGG, VMH, KEGG or MetaCyc, so a group may be only a fragment of its pathway.
The model names genes by KEGG entries, such as mir:OCQ_50400. These are probably homologs, not this organism's own genes.

- Retinol + NAD <-> Retinal + NADH + H+ in the cytosol. Retinol Dehydrogenase (EC 1.1.1.1, 1.1.1.105), encoded by mir:OCQ_50400 or mkn:MKAN_11295 or blin:BLSMQ_0754 or bts:Btus_1061 or esi:Exig_1536 or rpb:RPB_1148 or mkn:MKAN_00545 or mkn:MKAN_03160 or mkn:MKAN_07995 or mfj:MFLOJ_58300 or lbj:LBJ_2359 or mmi:MMAR_2782 or mdx:BTO20_12475.
- NADP + Retinol <-> NADPH + H+ + Retinal in the cytosol. Retinol: Nadp+ Oxidoreductase (EC 1.1.1.-, 1.1.1.300), encoded by hoh:Hoch_2073 or msq:BKP64_14335 or mbd:MEBOL_000958.
- 9-cis-Retinol + NADP <-> 9-cis-Retinal + NADPH + H+ in the cytosol. rxn11894 (EC 1.1.1.-), encoded by hoh:Hoch_2073 or msq:BKP64_14335 or mbd:MEBOL_000958.